Organism: Desulfosarcina widdelii. Proteins placed by automatic annotation (unreviewed entries).

Sub-pathway: L-glutamate from L-proline
Step 1 of 2: proline dehydrogenase (EC 1.5.5.2). Genes: putA_1 (DSCW_54370, A0A5K7ZB58)
  L-proline + a quinone = (S)-1-pyrroline-5-carboxylate + a quinol + H(+) [RHEA:23784]
Step 2 of 2: L-glutamate gamma-semialdehyde dehydrogenase (EC 1.2.1.88). Genes: pruA (DSCW_45330, A0A5K7Z5Q4), putA_2 (DSCW_61560, A0A5K7ZF14)
  L-glutamate 5-semialdehyde + NAD(+) + H2O = L-glutamate + NADH + 2 H(+) [RHEA:30235]

Pathway: L-proline degradation into L-glutamate (amino-acid degradation) in Desulfosarcina widdelii.
